L-glutamate biosynthesis via GLT pathway in Lomentospora prolificans

Class: Amino-acid biosynthesis. Proteins placed by automatic annotation (unreviewed entries).

Sub-pathway: L-glutamate from 2-oxoglutarate and L-glutamine (NAD(+) route)
Step 1 of 1: glutamate synthase (NADH) (EC 1.4.1.14). Genes: jhhlp_005586 (A0A2N3N3J2)
  2 L-glutamate + NAD(+) = L-glutamine + 2-oxoglutarate + NADH + H(+) [RHEA:13753]
